Gyg1
Organism: Mus musculus (translated from human by orthology)
Identifier: Q9R062
Protein name: Glycogenin-1

Regulation collected from pathway and interaction resources:
Ar (Androgen receptor) regulates transcription of Gyg1 [HTRIdb; PMID 20610535]
Binding partners, no direction known: Gys1 [HINT, HPRD, HuRI, IntAct, Lit-BM-17, SPIKE; PMID 17055998, 35271311, 35690592, 35793618, 35835870, 16189514, 25416956]; Pom121 [HPRD, SPIKE; PMID 16189514, 16713569]; Trim7 [HINT, HPRD, Lit-BM-17; PMID 11916970, 14984203, 33989636, 35893676]